Fatty acids biosynthesis in endosymbiont of unidentified scaly snail isolate Monju

Genome GCF_000801295.1 (Gammaproteobacteria); 13 of 15 orthologous groups present.

- AccA, Acetyl-CoA carboxylase alpha subunit (COG0825; EC 6.4.1.2): EBS_RS07540 (WP_043108058.1, 319 aa)
- AccB, Biotin carboxyl carrier protein (COG0511): EBS_RS06280 (WP_043107829.1, 599 aa), EBS_RS07125 (WP_043107991.1, 610 aa), EBS_RS10235 (WP_043108577.1, 154 aa)
- AccC, Biotin carboxylase (COG0439; EC 6.3.4.14): EBS_RS10240 (WP_043108578.1, 446 aa)
- AccD, Acetyl-CoA carboxylase beta subunit (COG0777; EC 6.4.1.2): EBS_RS06365 (WP_043107845.1, 287 aa)
- FabD, Malonyl CoA-acyl carrier protein transacylase (COG0331; EC 2.3.1.39): EBS_RS06250 (WP_043107821.1, 311 aa)
- FabH, 3-oxoacyl-[acyl-carrier-protein] synthase III (COG0332; EC 2.3.1.41;EC 2.3.1.180): EBS_RS06255 (WP_043107822.1, 326 aa)
- FabG, 3-oxoacyl-[acyl-carrier-protein] reductase (COG1028; EC 1.1.1.100): EBS_RS02780 (WP_043107205.1, 251 aa), EBS_RS05610 (WP_043107717.1, 239 aa), EBS_RS06245 (WP_043107820.1, 246 aa), EBS_RS06850 (WP_043107948.1, 247 aa)
- FabA, 3-hydroxymyristoyl/3-hydroxydecanoyl-[acyl carrier protein] dehydratase (COG0764; EC 4.2.1.59): EBS_RS03780 (WP_043107412.1, 142 aa), EBS_RS03930 (WP_043107450.1, 171 aa)
- FabI, Enoyl-[acyl-carrier-protein] reductase (COG0623; EC 1.3.1.9): EBS_RS07055 (WP_043107978.1, 258 aa)
- FabB, 3-oxoacyl-[acyl-carrier-protein] synthase (COG0304; EC 2.3.1.41): EBS_RS06235 (WP_043107817.1, 418 aa)
- PaaJ, Acetyl-CoA acetyltransferase (COG0183; EC 2.3.1.9): EBS_RS08880 (WP_043108315.1, 392 aa)
- FadB, 3-hydroxyacyl-CoA dehydrogenase (COG1250; EC 1.1.1.35): EBS_RS06035 (WP_081999851.1, 486 aa)
- AcpP, Acyl carrier protein (COG0236): EBS_RS05920 (WP_043107761.1, 81 aa), EBS_RS06240 (WP_043107819.1, 78 aa)
Not found in this genome: CaiD (COG1024), CaiA (COG1960)
